Glutamine biosynthesis in Streptomyces griseus sub griseus NBRC 13350

Genome GCF_000010605.1 (Actinomycetota); 6 of 6 orthologous groups present.

- GdhA, Glutamate dehydrogenase (COG0334; EC 1.4.1.2;EC 1.4.1.4): SGR_RS12840 (WP_003966735.1, 462 aa), SGR_RS17245 (WP_042496657.1, 379 aa), SGR_RS19205 (WP_003968046.1, 360 aa)
- GlnA, Glutamine synthetase (COG0174; EC 6.3.1.2): SGR_RS26255 (WP_003969536.1, 453 aa), SGR_RS26445 (WP_003969575.1, 344 aa), SGR_RS26505 (WP_003969588.1, 469 aa), SGR_RS32350 (WP_003970785.1, 454 aa)
- GltB1, Glutamate synthase domain 1 (COG0067; EC 1.4.1.13): SGR_RS27345 (WP_042497402.1, 1519 aa)
- GltB2, Glutamate synthase domain 2 (COG0069; EC 1.4.1.13): SGR_RS27345 (WP_042497402.1, 1519 aa), SGR_RS31025 (WP_003970524.1, 504 aa)
- GltB3, Glutamate synthase domain 3 (COG0070; EC 1.4.1.13): SGR_RS27345 (WP_042497402.1, 1519 aa)
- GltD, NADPH-dependent glutamate synthase small chain (COG0493; EC 1.4.1.13): SGR_RS02260 (WP_012377824.1, 453 aa), SGR_RS03975 (WP_012378098.1, 671 aa), SGR_RS20010 (WP_012380319.1, 554 aa), SGR_RS27350 (WP_003969775.1, 486 aa), SGR_RS32515 (WP_012381991.1, 457 aa)
